MapMan bin: RNA biosynthesis > transcriptional regulation > transcription factor (bHLH)
Species: Glycine max
Database: MapMan bin assignment (PLAZA 5.0)
Identifier: 15.5.30
Parent bin: RNA biosynthesis > transcriptional regulation

Genes assigned to this bin (380):
BHLH300, BHLH320, BHLH56, BHLH57, BHLH59, CIB1, Glyma.02G202600, Glyma.03G227750, Glyma.05G094900, Glyma.06G045800, Glyma.07G187900, Glyma.08G008200, Glyma.08G289300, Glyma.08G356900, Glyma.12G081200, Glyma.12G196700, Glyma.13G091400, Glyma.15G011100, Glyma.15G062600, Glyma.17G023200, Glyma.17G054000, Glyma.17G068900, Glyma.18G135000, Glyma.18G246100, Glyma.18G246200,
Glyma.19G132500, ICE1, ICE2, ICE3, ICE4, ICEE, LOC100305611, LOC100305722, LOC100306089, LOC100306102, LOC100306638, LOC100499821, LOC100527052, LOC100527269, LOC100527452, LOC100527466, LOC100527636, LOC100527660, LOC100527723, LOC100527800, LOC100527856, LOC100775192, LOC100775296, LOC100775329, LOC100775836,
LOC100776143, LOC100776289, LOC100776539, LOC100776724, LOC100777047, LOC100777095, LOC100777160, LOC100777351, LOC100777413, LOC100777509, LOC100777730, LOC100777819, LOC100777846, LOC100778004, LOC100778376, LOC100778385, LOC100778697, LOC100778795, LOC100778916, LOC100779202, LOC100779213, LOC100779374, LOC100779653, LOC100780422, LOC100780888,
LOC100780907, LOC100781299, LOC100782014, LOC100782107, LOC100782243, LOC100782382, LOC100782436, LOC100782512, LOC100782565, LOC100782838, LOC100783269, LOC100783322, LOC100783401, LOC100783462, LOC100783542, LOC100783561, LOC100783582, LOC100783689, LOC100783746, LOC100783810, LOC100784042, LOC100784084, LOC100784115, LOC100784145, LOC100784380,
LOC100784418, LOC100784478, LOC100784531, LOC100784537, LOC100784966, LOC100785156, LOC100785177, LOC100785332, LOC100785572, LOC100785696, LOC100785708, LOC100785826, LOC100785890, LOC100786088, LOC100786209, LOC100786555, LOC100786815, LOC100787169, LOC100787583, LOC100787596, LOC100787699, LOC100787749, LOC100787929, LOC100787967, LOC100788128,
LOC100788158, LOC100788491, LOC100788617, LOC100788819, LOC100788858, LOC100788949, LOC100789380, LOC100789655, LOC100789728, LOC100789855, LOC100789928, LOC100790009, LOC100790168, LOC100790319, LOC100790403, LOC100790417, LOC100790746, LOC100790824, LOC100790854, LOC100790978, LOC100790993, LOC100791371, LOC100791730, LOC100791810, LOC100791998,
LOC100792121, LOC100792237, LOC100792653, LOC100792902, LOC100793107, LOC100793177, LOC100793349, LOC100793512, LOC100793637, LOC100793754, LOC100793830, LOC100793975, LOC100794354, LOC100794464, LOC100794486, LOC100794627, LOC100794682, LOC100794893, LOC100794930, LOC100794974, LOC100795184, LOC100795416, LOC100795524, LOC100795733, LOC100795896,
LOC100795938, LOC100795953, LOC100796018, LOC100796473, LOC100796534, LOC100796549, LOC100796649, LOC100796852, LOC100797225, LOC100797286, LOC100797351, LOC100797500, LOC100797629, LOC100797720, LOC100797789, LOC100797856, LOC100798011, LOC100798018, LOC100798122, LOC100798158, LOC100798282, LOC100798452, LOC100798775, LOC100798855, LOC100798919,
LOC100799087, LOC100799133, LOC100799262, LOC100799646, LOC100799687, LOC100799872, LOC100800166, LOC100800940, LOC100800999, LOC100801233, LOC100801349, LOC100801457, LOC100801502, LOC100801742, LOC100801930, LOC100802046, LOC100802121, LOC100802566, LOC100802733, LOC100802862, LOC100803143, LOC100803231, LOC100803240, LOC100803326, LOC100803342,
LOC100803386, LOC100803489, LOC100803688, LOC100803700, LOC100803765, LOC100803786, LOC100803833, LOC100803916, LOC100804250, LOC100804315, LOC100804434, LOC100804665, LOC100804756, LOC100804797, LOC100804830, LOC100804953, LOC100804965, LOC100805087, LOC100805192, LOC100805420, LOC100805427, LOC100805461, LOC100806078, LOC100806159, LOC100806368,
LOC100806379, LOC100806571, LOC100806696, LOC100806899, LOC100806942, LOC100806962, LOC100807078, LOC100807098, LOC100807157, LOC100807196, LOC100807261, LOC100807286, LOC100807570, LOC100807773, LOC100808003, LOC100808016, LOC100808167, LOC100808355, LOC100808803, LOC100808919, LOC100808932, LOC100809107, LOC100809223, LOC100809240, LOC100809317,
LOC100809351, LOC100809363, LOC100809422, LOC100809722, LOC100809747, LOC100809878, LOC100809888, LOC100809956, LOC100809974, LOC100810203, LOC100810266, LOC100810576, LOC100810771, LOC100810793, LOC100810862, LOC100810945, LOC100811004, LOC100811408, LOC100812081, LOC100812109, LOC100812308, LOC100812321, LOC100812578, LOC100812802, LOC100813030,
LOC100813088, LOC100813515, LOC100813719, LOC100813766, LOC100813887, LOC100814124, LOC100814138, LOC100814388, LOC100814407, LOC100814652, LOC100814789, LOC100815041, LOC100815351, LOC100815491, LOC100815521, LOC100815751, LOC100815874, LOC100816024, LOC100816055, LOC100816394, LOC100816551, LOC100816720, LOC100816788, LOC100817000, LOC100817061,
LOC100817215, LOC100817334, LOC100817883, LOC100817942, LOC100817978, LOC100818281, LOC100818334, LOC100818341, LOC100818424, LOC100818543, LOC100818879, LOC100819319, LOC100819439, LOC100819517, LOC100819605, LOC100819968, LOC100820151, LOC100820284, LOC100820324, LOC102659557, LOC102662483, LOC102662951, LOC102665366, LOC102665676, LOC102665938,
LOC102665957, LOC102666322, LOC102666676, LOC102667064, LOC102667124, LOC102667232, LOC102667489, LOC102667566, LOC102667782, LOC102668102, LOC102668194, LOC102670256, LOC106795957, LOC106797762, LOC106799528, LOC113000114, LOC113001230, LOC113002129, LOC121172687, PIB1, PIF3, PIF4A, PIF4B, PTF1, SPCH1,
SPCH2, SPCH3, SPCH4, ZOU-1, ZOU-2
